Organism: Nocardioides pocheonensis. Proteins placed by automatic annotation (unreviewed entries).

Sub-pathway: UDP-N-acetyl-alpha-D-glucosamine from N-acetyl-alpha-D-glucosamine 1-phosphate
Step 1 of 1: UDP-N-acetylglucosamine diphosphorylase (EC 2.7.7.23); glucosamine-1-phosphate N-acetyltransferase (EC 2.3.1.157). Genes: glmU (EFL26_20925, A0A3N0GHF5)
  N-acetyl-alpha-D-glucosamine 1-phosphate + UTP + H(+) = UDP-N-acetyl-alpha-D-glucosamine + diphosphate [RHEA:13509]
  alpha-D-glucosamine 1-phosphate + acetyl-CoA = N-acetyl-alpha-D-glucosamine 1-phosphate + CoA + H(+) [RHEA:13725]

Pathway: UDP-N-acetyl-alpha-D-glucosamine biosynthesis (nucleotide-sugar biosynthesis) in Nocardioides pocheonensis.
